Organism: Filobasidium floriforme. Proteins placed by automatic annotation (unreviewed entries).

Other members. Genes: FFLO_00723 (A0A8K0JR21)

Pathway: L-phenylalanine biosynthesis (amino-acid biosynthesis) in Filobasidium floriforme.
